Quorum sensing - Lichenihabitans sp. PAMC28606
KEGG pathway liz02024
Organism: Lichenihabitans sp. PAMC28606 (Prokaryotes > Bacteria > Alphaproteobacteria > Lichenihabitans)
The steps and any description are KEGG's general ones. This genome's genes are matched to them by orthology.
Class: Cellular Processes > Cellular community - prokaryotes

## Genes
hfq (LGH83_02365): RNA chaperone Hfq [K03666]
trpE (LGH83_03795): anthranilate synthase component I [K01657; EC 4.1.3.27]
LGH83_03815: aminodeoxychorismate/anthranilate synthase component II [K01658; EC 4.1.3.27]
LGH83_17220: 3-deoxy-7-phosphoheptulonate synthase [K01626; EC 2.5.1.54]
LGH83_02065: 3-deoxy-7-phosphoheptulonate synthase class II [K01626; EC 2.5.1.54]
LGH83_08355: PhzF family phenazine biosynthesis protein [K06998; EC 5.3.3.17]
LGH83_12345: PhzF family phenazine biosynthesis protein [K06998; EC 5.3.3.17]
LGH83_00055: response regulator transcription factor [K07667]
LGH83_11685: extracellular solute-binding protein [K02055]
LGH83_15315: extracellular solute-binding protein [K02055]
LGH83_19305: ABC transporter substrate-binding protein [K02055]
LGH83_01105: ABC transporter substrate-binding protein [K02055]
LGH83_15285: extracellular solute-binding protein [K02055]
LGH83_11695: ABC transporter permease [K02053]
LGH83_19315: ABC transporter permease [K02053]
LGH83_01115: ABC transporter permease [K02053]
LGH83_15270: ABC transporter permease [K02053]
LGH83_11690: ABC transporter permease [K02054]
LGH83_19310: ABC transporter permease [K02054]
LGH83_01110: ABC transporter permease subunit [K02054]
LGH83_15265: ABC transporter permease [K02054]
LGH83_11680: ABC transporter ATP-binding protein [K02052]
LGH83_19300: ABC transporter ATP-binding protein [K02052]
LGH83_01120: ABC transporter ATP-binding protein [K02052]
LGH83_07375: ABC transporter substrate-binding protein [K01999]
LGH83_15360: ABC transporter substrate-binding protein [K01999]
LGH83_19110: ABC transporter substrate-binding protein [K01999]
LGH83_19685: branched-chain amino acid ABC transporter substrate-binding protein [K01999]
LGH83_05290: ABC transporter substrate-binding protein [K01999]
LGH83_07370: ABC transporter permease [K01997]
LGH83_15375: branched-chain amino acid ABC transporter permease [K01997]
LGH83_19125: branched-chain amino acid ABC transporter permease [K01997]
LGH83_19660: branched-chain amino acid ABC transporter permease LivH [K01997]
LGH83_03970: branched-chain amino acid ABC transporter permease [K01997]
LGH83_05300: branched-chain amino acid ABC transporter permease [K01997]
LGH83_15380: branched-chain amino acid ABC transporter permease [K01998]
LGH83_19130: branched-chain amino acid ABC transporter permease [K01998]
livM (LGH83_19665): high-affinity branched-chain amino acid ABC transporter permease LivM [K01998]
LGH83_05295: branched-chain amino acid ABC transporter permease [K01998]
LGH83_07365: ABC transporter ATP-binding protein [K01995]
LGH83_15365: ABC transporter ATP-binding protein [K01995]
LGH83_19115: ABC transporter ATP-binding protein [K01995]
LGH83_19670: ABC transporter ATP-binding protein [K01995]
LGH83_05305: ABC transporter ATP-binding protein [K01995]
LGH83_07360: ABC transporter ATP-binding protein [K01996]
LGH83_15370: ABC transporter ATP-binding protein [K01996]
LGH83_19120: ABC transporter ATP-binding protein [K01996]
LGH83_19675: ABC transporter ATP-binding protein [K01996]
LGH83_05285: ABC transporter ATP-binding protein [K01996]
LGH83_09000: transcriptional repressor [K09823]
ribD (LGH83_03130): bifunctional diaminohydroxyphosphoribosylaminopyrimidine deaminase/5-amino-6-(5-phosphoribosylamino)uracil reductase RibD [K11752; EC 3.5.4.26, 1.1.1.193]
LGH83_15215: DMT family transporter [K09936]
LGH83_09215: efflux RND transporter periplasmic adaptor subunit [K18306]
LGH83_09210: efflux RND transporter permease subunit [K18307]
LGH83_18875: TolC family protein [K18139]
LGH83_14865: ATP-binding cassette domain-containing protein [K10823]
LGH83_07650: ABC transporter substrate-binding protein [K02035]
LGH83_08320: ABC transporter substrate-binding protein [K02035]
LGH83_10965: ABC transporter substrate-binding protein [K02035]
LGH83_13345: ABC transporter substrate-binding protein [K02035]
LGH83_13385: ABC transporter substrate-binding protein [K02035]
LGH83_14230: ABC transporter substrate-binding protein [K02035]
LGH83_14885: ABC transporter substrate-binding protein [K02035]
LGH83_15900: ABC transporter substrate-binding protein [K02035]
LGH83_17840: ABC transporter substrate-binding protein [K02035]
LGH83_02800: extracellular solute-binding protein [K02035]
LGH83_07655: ABC transporter permease [K02033]
LGH83_08345: ABC transporter permease [K02033]
LGH83_10970: ABC transporter permease [K02033]
LGH83_13375: ABC transporter permease [K02033]
LGH83_14330: ABC transporter permease [K02033]
LGH83_14880: ABC transporter permease [K02033]
LGH83_15905: ABC transporter permease [K02033]
LGH83_07660: ABC transporter permease [K02034]
LGH83_08340: ABC transporter permease [K02034]
LGH83_10975: ABC transporter permease [K02034]
LGH83_13380: ABC transporter permease [K02034]
LGH83_14325: ABC transporter permease [K02034]
LGH83_14875: ABC transporter permease [K02034]
LGH83_15910: ABC transporter permease [K02034]
LGH83_07645: ABC transporter ATP-binding protein [K02031]
LGH83_08335: ABC transporter ATP-binding protein [K02031]
LGH83_10980: ABC transporter ATP-binding protein [K02031]
LGH83_13370: ABC transporter ATP-binding protein [K02031]
LGH83_14320: ABC transporter ATP-binding protein [K02031]
LGH83_14870: ABC transporter ATP-binding protein [K02031]
LGH83_15890: ABC transporter ATP-binding protein [K02031]
LGH83_08330: ABC transporter ATP-binding protein [K02032]
LGH83_13365: ABC transporter ATP-binding protein [K02032]
LGH83_11910: tagatose-bisphosphate aldolase [K01635; EC 4.1.2.40]
yidC (LGH83_01615): membrane protein insertase YidC [K03217]
secE (LGH83_05150): preprotein translocase subunit SecE [K03073]
secG (LGH83_03895): preprotein translocase subunit SecG [K03075]
secY (LGH83_04985): preprotein translocase subunit SecY [K03076]
yajC (LGH83_03780): preprotein translocase subunit YajC [K03210]
secA (LGH83_15505): preprotein translocase subunit SecA [K03070; EC 7.4.2.8]
ftsY (LGH83_11215): signal recognition particle-docking protein FtsY [K03110]
secB (LGH83_06585): protein-export chaperone SecB [K03071]
ffh (LGH83_19605): signal recognition particle protein [K03106; EC 3.6.5.4]
LGH83_16570: hypothetical protein [K01114; EC 3.1.4.3]
